L-leucine biosynthesis in Pelistega europaea

Class: Amino-acid biosynthesis. Proteins placed by automatic annotation (unreviewed entries).

Sub-pathway: L-leucine from 3-methyl-2-oxobutanoate
Step 1 of 4: 2-isopropylmalate synthase (EC 2.3.3.13). Genes: leuA (HKX40_00500, A0A7Y4L7X1)
  3-methyl-2-oxobutanoate + acetyl-CoA + H2O = (2S)-2-isopropylmalate + CoA + H(+) [RHEA:21524]
Step 2 of 4: 3-isopropylmalate dehydratase (EC 4.2.1.33). Genes: leuD (HKX40_01665, A0A7Y4L8E0), leuC (HKX40_01660, A0A7Y4L8I1)
  (2R,3S)-3-isopropylmalate = (2S)-2-isopropylmalate [RHEA:32287]
Step 3 of 4: 3-isopropylmalate dehydrogenase (EC 1.1.1.85). Genes: leuB (HKX40_01670, A0A7Y4L8B8)
  (2R,3S)-3-isopropylmalate + NAD(+) = 4-methyl-2-oxopentanoate + CO2 + NADH [RHEA:32271]
